Protein biosynthesis > ribosome biogenesis > rRNA biosynthesis > post-transcriptional rRNA modification > methylation > rRNA adenosine dimethylase (PFC)
Vaccinium macrocarpon, MapMan bin assignment (PLAZA 5.0)

Identifier: 17.1.1.2.1.3
Parent bin: Protein biosynthesis > ribosome biogenesis > rRNA biosynthesis > post-transcriptional rRNA modification > methylation

Genes assigned to this bin (1):
- vmacro20973
